Organism: Marchantia polymorpha
Source: MapMan bin assignment (MapMan store resource 538)

Genes assigned to this bin (2):
- mapoly0066s0052
- mapoly0016s0194

MapMan bin: Protein modification > phosphorylation > protein serine/threonine phosphatase superfamily > PPM/PP2C Mn/Mg-dependent phosphatase families > clade B phosphatase
Identifier: 18.4.25.2.2
Parent bin: Protein modification > phosphorylation > protein serine/threonine phosphatase superfamily > PPM/PP2C Mn/Mg-dependent phosphatase families
